# beta-Alanine metabolism - Oryza brachyantha (malo sina)
KEGG pathway obr00410
Organism: Oryza brachyantha (malo sina) (Eukaryotes > Plants > Monocots > Grass family)
Derived from the reference map by orthology, which does not show that the pathway is active here.
Class: Metabolism > Metabolism of other amino acids

## Pyrimidine degradation, uracil => beta-alanine, thymine => 3-aminoisobutanoate (module M00046, complete in this genome)
1) Uracil <=> 5,6-Dihydrouracil. 5,6-Dihydrouracil + NADP+ <=> Uracil + NADPH + H+ (R00978, EC 1.3.1.2). Catalysed by dihydropyrimidine dehydrogenase (NADP+): 102714808.
2) 5,6-Dihydrouracil <=> 3-Ureidopropionate. 5,6-Dihydrouracil + H2O <=> 3-Ureidopropionate (R02269, EC 3.5.2.2). Catalysed by dihydropyrimidinase: 102717673.
3) 3-Ureidopropionate <=> beta-Alanine. 3-Ureidopropionate + H2O <=> beta-Alanine + CO2 + Ammonia (R00905, EC 3.5.1.6). Catalysed by beta-ureidopropionase: 102710997.
4) New starting compound: Thymine => (R)-5,6-Dihydrothymine. (R)-5,6-Dihydrothymine + NADP+ <=> Thymine + NADPH + H+ (R01415, EC 1.3.1.2). Catalysed by dihydropyrimidine dehydrogenase (NADP+): 102714808.
5) (R)-5,6-Dihydrothymine => (R)-3-Ureidoisobutyrate. (R)-5,6-Dihydrothymine + H2O <=> (R)-3-Ureidoisobutyrate (R03055, EC 3.5.2.2). Catalysed by dihydropyrimidinase: 102717673.
6) (R)-3-Ureidoisobutyrate => (R)-3-Amino-2-methylpropanoate. (R)-3-Ureidoisobutyrate + H2O <=> (R)-3-Amino-2-methylpropanoate + CO2 + Ammonia (R04666, EC 3.5.1.6). Catalysed by beta-ureidopropionase: 102710997.

## Malonate semialdehyde pathway, propanoyl-CoA => acetyl-CoA (module M00013, partly present)
1) Propanoyl-CoA <=> Propenoyl-CoA. Propanoyl-CoA + Oxygen <=> Propenoyl-CoA + Hydrogen peroxide (R12356, EC 1.3.3.6). Catalysed by acyl-CoA oxidase: 102699828, 102722216, 102718841, 102714382, 102722433.
2) Propenoyl-CoA <=> 3-Hydroxypropionyl-CoA. 3-Hydroxypropionyl-CoA <=> Propenoyl-CoA + H2O (R03045, EC 4.2.1.17). Catalysed by enoyl-CoA hydratase: 102702452.
3) 3-Hydroxypropionyl-CoA <=> 3-Hydroxypropanoate. 3-Hydroxypropanoate + CoA <=> 3-Hydroxypropionyl-CoA + H2O (R03158, EC 3.1.2.4). Catalysed by 3-hydroxyisobutyryl-CoA hydrolase: 102713870, 102715518, 102720270, 102708253.
4) 3-Hydroxypropanoate <=> 3-Oxopropanoate. 3-Hydroxypropanoate + NAD+ <=> 3-Oxopropanoate + NADH + H+ (R01608, EC 1.1.1.59). Catalysed by 3-hydroxyisobutyrate/3-hydroxypropionate dehydrogenase: 102711538.
5) 3-Oxopropanoate => Acetyl-CoA. 3-Oxopropanoate + CoA + NAD+ <=> Acetyl-CoA + CO2 + NADH + H+ (R00705, EC 1.2.1.18, 1.2.1.27). Catalysed by malonate-semialdehyde dehydrogenase (acetylating) / methylmalonate-semialdehyde dehydrogenase: 102710422. Alternatively: 3-Oxopropanoate + CoA + NADP+ <=> Acetyl-CoA + CO2 + NADPH + H+ (R00706, EC 1.2.1.18). Catalysed by malonate-semialdehyde dehydrogenase (acetylating) / methylmalonate-semialdehyde dehydrogenase: 102710422.

## Further reactions
  beta-Alanine => Pantothenate. ATP + (R)-Pantoate + beta-Alanine <=> AMP + Diphosphate + Pantothenate (R02473, EC 6.3.2.1). Catalysed by pantoate--beta-alanine ligase: 102716668.
  L-Aspartate => beta-Alanine. L-Aspartate <=> beta-Alanine + CO2 (R00489, EC 4.1.1.15). Catalysed by glutamate decarboxylase: 102718810, 102717970, 102699495, 102700613, 102707421.
  Malonyl-CoA => Acetyl-CoA. Malonyl-CoA <=> Acetyl-CoA + CO2 (R00233, EC 4.1.1.9). Catalysed by malonyl-CoA decarboxylase: 102716247.
  Spermine => Spermidine + 3-Aminopropanal. Spermine + Oxygen + H2O <=> Spermidine + 3-Aminopropanal + Hydrogen peroxide (R09076, EC 1.5.3.16, 1.5.3.17). Catalysed by spermine oxidase: 102707819; polyamine oxidase: 102722471, 102722749; polyamine oxidase: 102710582, 102711526, 102711798.
  3-Aminopropanal => beta-Alanine. 3-Aminopropanal + NAD+ + H2O <=> beta-Alanine + NADH + H+ (R00904, EC 1.2.1.3). Catalysed by aldehyde dehydrogenase (NAD+): 102709054, 102711774, 102712051, 102706376, 102704156, 102712119, 102718507; aldehyde dehydrogenase family 7 member A1: 102721194.
  Spermidine => 1,3-Diaminopropane + 4-Aminobutyraldehyde. Spermidine + Oxygen + H2O <=> 1,3-Diaminopropane + 4-Aminobutyraldehyde + Hydrogen peroxide (R01914, EC 1.5.3.14). Catalysed by polyamine oxidase: 102722471, 102722749.
  4-Aminobutyraldehyde => 4-Aminobutanoate. 4-Aminobutyraldehyde + NAD+ + H2O <=> 4-Aminobutanoate + NADH + H+ (R02549, EC 1.2.1.3). Catalysed by aldehyde dehydrogenase (NAD+): 102709054, 102711774, 102712051, 102706376, 102704156, 102712119, 102718507; aldehyde dehydrogenase family 7 member A1: 102721194.
  1,3-Diaminopropane => 3-Aminopropanal. 1,3-Diaminopropane + Oxygen + H2O <=> 3-Aminopropanal + Ammonia + Hydrogen peroxide (R03139, EC 1.4.3.21). Catalysed by primary-amine oxidase: 102710603, 102702003, 102722483, 102700920.
  Spermidine => 3-Aminopropanal. Spermidine + Oxygen + H2O <=> Putrescine + 3-Aminopropanal + Hydrogen peroxide (R09077, EC 1.5.3.17). Catalysed by polyamine oxidase: 102710582, 102711526, 102711798.

## Compounds on the reference map, across all species
Acetyl-CoA; L-Aspartate; Malonyl-CoA; beta-Alanine; Propanoyl-CoA; Uracil; L-Histidine; 3-Oxopropanoate; Spermidine; 4-Aminobutanoate; Malonate; Carnosine; 5,6-Dihydrouracil; 4-Aminobutyraldehyde; Spermine; Propynoate; Pantothenate; Propenoyl-CoA; 1,3-Diaminopropane; 3-Hydroxypropanoate; N-Acetyl-beta-alanine; beta-Alanyl-N(pi)-methyl-L-histidine; beta-Alanyl-CoA; 3-Ureidopropionate; D-4'-Phosphopantothenate; Quinolinate; beta-Alanyl-L-arginine; beta-Alanyl-L-lysine; 3-Aminopropanal; 3-Hydroxypropionyl-CoA; beta-Nitropropanoate; 3-Aminopropiononitrile

## Modules complete in this genome
  Pyrimidine degradation, uracil => beta-alanine, thymine => 3-aminoisobutanoate (M00046)

## Related pathways
  Fatty acid biosynthesis; Pyrimidine metabolism; Alanine, aspartate and glutamate metabolism; Arginine and proline metabolism; Cyanoamino acid metabolism; Propanoate metabolism; Pantothenate and CoA biosynthesis
